Organism: Staphylococcus pseudintermedius. Proteins placed by automatic annotation (unreviewed entries).

Sub-pathway: acetyl-CoA from acetate
Step 1 of 2: acetate kinase (EC 2.7.2.1). Genes: ackA (EGV54_02245, A0A166PCR0)
  acetate + ATP = acetyl phosphate + ADP [RHEA:11352]
Step 2 of 2: phosphate acetyltransferase (EC 2.3.1.8). Genes: pta (EGV54_11440, A0A2P5JFL8)
  acetyl-CoA + phosphate = acetyl phosphate + CoA [RHEA:19521]

Not placed at a step:
Other members. Genes: EGV54_01320 (A0A2P5PEY5)

Pathway: acetyl-CoA biosynthesis (metabolic intermediate biosynthesis) in Staphylococcus pseudintermedius.
